AMP biosynthesis via salvage pathway in Callorhinus ursinus

Class: Purine metabolism. Proteins placed by automatic annotation (unreviewed entries).

Sub-pathway: AMP from adenine
Step 1 of 1: adenine phosphoribosyltransferase (EC 2.4.2.7). Genes: APRT (A0A3Q7NBE2)
  AMP + diphosphate = 5-phospho-alpha-D-ribose 1-diphosphate + adenine [RHEA:16609]

Sub-pathway: AMP from adenosine
Step 1 of 1: adenosine kinase (EC 2.7.1.20). Genes: ADK (A0A3Q7MH93)
  adenosine + ATP = AMP + ADP + H(+) [RHEA:20824]
